palmitoleate biosynthesis II (plants and bacteria)

Organism: Zea mays NC350
Source: MaizeGDB_E2P2_NC350 E2P2 pathway table (computationally predicted pathway/genome database)

Identifier: PWY-5366
Synonyms: palmitoleic acid biosynthesis
Pathway class: Palmitoleate Biosynthesis
Linked pathways: a palmitoyl-[acp] -> palmitate biosynthesis II (bacteria and plants)
Evidence in the reference record: experimental
References: PMID 1455229

Summary (from the reference record of this pathway):
Oleic acid (18:1Δ9) is the most commonly found mono-unsaturated fatty acids in plant oils. However a number of novel mono-unsaturated fatty acid species are naturally accumulated in some plants. Palmitoleic acid (16:1Δ9) composes from 10% to 65% of the seed oil of several species. Palmitoleic acid is derived from 16:0-ACP by an acyl-ACP delta9 desaturase found in milkweed.

Reactions in order:
1. a palmitoyl-[acp] + 2 reduced ferredoxin [iron-sulfur] cluster + dioxygen + 2 H+ => a palmitoleoyl-[acp] + 2 oxidized ferredoxin [iron-sulfur] cluster + 2 H2O (EC 1.14.19.2; RXN-8389)
   enzyme: stearoyl-[acyl-carrier-protein] 9-desaturase, encoded by Zm00036ab025540, Zm00036ab026990, Zm00036ab088480, Zm00036ab147570, Zm00036ab163790, Zm00036ab186550, Zm00036ab231050, Zm00036ab320840, Zm00036ab327750, Zm00036ab365700, Zm00036ab375720, Zm00036ab377230, Zm00036ab426180, Zm00036ab433500
2. a palmitoleoyl-[acp] + H2O => palmitoleate + a soluble [acyl-carrier protein] + H+ (EC 3.1.2.14; RXN-9550; location: periplasm (sensu Gram-negative Bacteria), cytosol)
   enzyme: oleoyl-[acyl-carrier-protein] hydrolase, encoded by Zm00036ab023660, Zm00036ab097750, Zm00036ab105450, Zm00036ab279070, Zm00036ab285770, Zm00036ab327580, Zm00036ab388390, Zm00036ab396450, Zm00036ab445810

Genes (23): Zm00036ab025540, Zm00036ab026990, Zm00036ab088480, Zm00036ab147570, Zm00036ab163790, Zm00036ab186550, Zm00036ab231050, Zm00036ab320840, Zm00036ab327750, Zm00036ab365700, Zm00036ab375720, Zm00036ab377230, Zm00036ab426180, Zm00036ab433500, Zm00036ab023660, Zm00036ab097750, Zm00036ab105450, Zm00036ab279070, Zm00036ab285770, Zm00036ab327580, Zm00036ab388390, Zm00036ab396450, Zm00036ab445810
